Organism: Eucalyptus grandis
Source: MapMan bin assignment (PLAZA 5.0)

Genes assigned to this bin (2):
- LOC104456142 (photosynthetic NDH subunit of subcomplex B 5, chloroplastic)
- Eucgr.F02062

MapMan bin: Photosynthesis > photophosphorylation > chlororespiration > NADH dehydrogenase-like (NDH) complex > subcomplex B > component PnsB5/NDH18
Identifier: 1.1.8.1.3.5
Parent bin: Photosynthesis > photophosphorylation > chlororespiration > NADH dehydrogenase-like (NDH) complex > subcomplex B
